# Carbohydrate metabolism > nucleotide sugar biosynthesis > UDP-N-acetylglucosamine biosynthesis > de novo biosynthesis > glucosamine 6-phosphate N-acetyltransferase

Organism: Beta vulgaris
Source: MapMan bin assignment (PLAZA 5.0)

Genes assigned to this bin (1):
- EL10Ac7g16916

Identifier: 3.13.9.1.2
Parent bin: Carbohydrate metabolism > nucleotide sugar biosynthesis > UDP-N-acetylglucosamine biosynthesis > de novo biosynthesis
